Clusters of the STRING functional association network
Organism: Streptomyces avermitilis
Each line gives the genes, then the name.

FdxF, KUN54575.1, KUN54576.1, KUN54577.1, EcfT, EcfA, KUN54724.1, KUN54580.1, KUN53894.1, KUN53895.1, KUN53896.1, KUN49129.1 -> Mostly uncharacterized, incl. Lipid droplet, and Protein lipidation
KUN54576.1, KUN54577.1, EcfT, EcfA, KUN54724.1 -> Mixed, incl. Lipid droplet, and Cobalt transport protein
KUN54623.1, TcmA, KUN54625.1, KUN54626.1, KUN54627.1 -> Mixed, incl. Domain of unknown function DUF4429, and MftR, C-terminal
KUN52395.1, KUN52396.1, KUN52397.1, KUN52398.1, KUN52399.1 -> LytR/CpsA/Psr regulator, C-terminal domain, and Animal peptidoglycan recognition proteins homologous to Bacteriophage T3 lysozyme.
KUN49114.1, KUN49115.1, KUN49116.1, sepF3, KUN49154.1 -> Mixed, incl. SepF-like superfamily, and DNA synthesis involved in DNA repair
KUN57123.1, KUN56625.1, KUN56660.1, KUN56703.1, KUN56704.1, Pkn6, KUN56706.1, SavM1, KUN56708.1, KUN56743.1, KUN56744.1, KUN55950.1, KUN55965.1, KUN55966.1, KUN55967.1, KUN55515.1, KUN55520.1, KUN54593.1, KUN54594.1, KUN53641.1, KUN53642.1, KUN53799.1, KUN53800.1, KUN53315.1, KUN53360.1, FhuF1, KUN53452.1, KUN52797.1, KUN52810.1, KUN52561.1, KUN52562.1, KUN52313.1, KUN52170.1, KUN52171.1, KUN52181.1, KUN51942.1, KUN51943.1, KUN51955.1, KUN51789.1, KUN51823.1, KUN51863.1, KUN51722.1, KUN51531.1, KUN51532.1, KUN51425.1, KUN51455.1, KUN50922.1, Sti1, KUN50892.1, KUN50621.1, KUN50358.1, KUN50235.1, KUN50254.1, KUN50085.1, KUN49715.1 -> Mostly uncharacterized, incl. Tetratricopeptide-like helical domain superfamily, and WD40/YVTN repeat-like-containing domain superfamily
KUN57123.1, KUN56625.1, KUN56660.1, KUN56743.1, KUN56744.1, KUN55950.1, KUN55965.1, KUN55966.1, KUN55967.1, KUN55515.1, KUN55520.1, KUN54593.1, KUN54594.1, KUN53641.1, KUN53642.1, KUN53799.1, KUN53800.1, KUN53315.1, KUN53360.1, FhuF1, KUN53452.1, KUN52797.1, KUN52810.1, KUN52561.1, KUN52562.1, KUN52313.1, KUN52170.1, KUN52171.1, KUN52181.1, KUN51942.1, KUN51943.1, KUN51955.1, KUN51789.1, KUN51823.1, KUN51863.1, KUN51722.1, KUN51531.1, KUN51532.1, KUN51425.1, KUN50922.1, Sti1, KUN50892.1, KUN50621.1, KUN50358.1, KUN50235.1, KUN50254.1, KUN50085.1, KUN49715.1 -> Mostly uncharacterized, incl. Tetratricopeptide-like helical domain superfamily, and WD40/YVTN repeat-like-containing domain superfamily
KUN57123.1, KUN56625.1, KUN56660.1, KUN56743.1, KUN56744.1, KUN55950.1, KUN55965.1, KUN55966.1, KUN55967.1, KUN55515.1, KUN55520.1, KUN53799.1, KUN53800.1, KUN53315.1, KUN53360.1, FhuF1, KUN53452.1, KUN52797.1, KUN52810.1, KUN52561.1, KUN52562.1, KUN52313.1, KUN52170.1, KUN52171.1, KUN52181.1, KUN51955.1, KUN51789.1, KUN51823.1, KUN51863.1, KUN51722.1, KUN51531.1, KUN51532.1, KUN51425.1, KUN50922.1, Sti1, KUN50892.1, KUN50621.1, KUN50358.1, KUN50235.1, KUN50254.1, KUN50085.1, KUN49715.1 -> Mostly uncharacterized, incl. Tetratricopeptide-like helical domain superfamily, and WD40/YVTN repeat-like-containing domain superfamily
KUN57123.1, KUN56625.1, KUN56660.1, KUN56743.1, KUN56744.1, KUN55950.1, KUN55965.1, KUN55966.1, KUN55967.1, KUN55515.1, KUN53315.1, FhuF1, KUN53452.1, KUN52797.1, KUN52810.1, KUN52561.1, KUN52562.1, KUN51955.1, KUN51789.1, KUN51823.1, KUN51863.1, KUN51722.1, KUN51531.1, KUN51532.1, KUN51425.1, KUN50922.1, Sti1, KUN50892.1, KUN50358.1, KUN50235.1, KUN50254.1, KUN50085.1 -> Mostly uncharacterized, incl. Metallocarboxypeptidase activity, and Quinoprotein alcohol dehydrogenase-like superfamily
KUN57123.1, KUN56625.1, KUN56660.1, KUN56743.1, KUN56744.1, KUN55950.1, KUN55515.1, KUN53315.1, FhuF1, KUN53452.1, KUN52797.1, KUN52810.1, KUN52561.1, KUN52562.1, KUN51955.1, KUN51789.1, KUN51823.1, KUN51863.1, KUN51722.1, KUN51531.1, KUN51532.1, KUN51425.1, KUN50892.1, KUN50254.1, KUN50085.1 -> Mostly uncharacterized, incl. Quinoprotein alcohol dehydrogenase-like superfamily, and Ricin B, lectin domain
KUN57123.1, KUN56625.1, KUN56660.1, KUN56743.1, KUN56744.1, KUN55515.1, KUN53315.1, KUN52797.1, KUN52561.1, KUN52562.1, KUN51955.1, KUN51789.1, KUN51823.1, KUN51863.1, KUN51531.1, KUN51532.1, KUN51425.1, KUN50892.1, KUN50254.1, KUN50085.1 -> Mixed, incl. Quinoprotein alcohol dehydrogenase-like superfamily, and Ricin B, lectin domain
KUN57123.1, KUN56625.1, KUN56660.1, KUN56743.1, KUN56744.1, KUN52797.1, KUN52561.1, KUN52562.1, KUN51955.1, KUN51789.1, KUN51823.1, KUN51863.1, KUN51425.1, KUN50892.1 -> Mixed, incl. Quinoprotein alcohol dehydrogenase-like superfamily, and SEC-C motif
KUN52561.1, KUN52562.1, KUN51789.1, KUN51425.1, KUN50892.1 -> Mixed, incl. SEC-C motif, and Zn_pept
KUN57123.1, KUN56625.1, KUN56743.1, KUN56744.1, KUN51823.1 -> Quinoprotein alcohol dehydrogenase-like superfamily, and Sporulation
KUN55520.1, KUN53360.1, KUN52181.1, KUN50621.1, KUN49715.1 -> Mixed, incl. Glycolipid exporter Gap/Sap, and Lactonase, 7-bladed beta propeller
KUN56703.1, KUN56704.1, Pkn6, KUN56706.1, SavM1, KUN51455.1 -> Mixed, incl. Domain of unknown function (DUF1906), and Trigger factor/SurA domain superfamily
KUN53957.1, KUN53719.1, KUN53720.1, KUN53958.1, KUN53721.1 -> Mixed, incl. D-serine metabolic process, and Type VII secretion system peptidase S8A, mycosin
KUN55641.1, KUN50071.1, KUN50072.1, KUN50073.1, KUN50074.1 -> Mixed, incl. Cysteine-type peptidase activity, and Single hybrid motif
KUN54365.1, KUN54366.1, PlsC3, KUN54706.1, KUN54367.1 -> Mixed, incl. Serine aminopeptidase, S33, and Phosphatidic acid metabolic process
KUN56155.1, KUN56156.1, KUN56157.1, KUN56574.1, KUN56891.1, DraG3, KUN56924.1, KUN57024.1, KUN55396.1, KUN55406.1, AQJ43_12840, KUN54230.1, KUN54231.1, KUN54232.1, KUN54500.1, KUN54501.1, KUN54503.1, AQJ43_17790, KefB, KUN52681.1, KUN52447.1, KUN52448.1, KUN52355.1, KUN52424.1, KUN52356.1, KUN51737.1, KUN51738.1, KUN51739.1, KUN51740.1, KUN51741.1, KUN51742.1, KUN51743.1, KUN51711.1, KUN51677.1 -> Mixed, incl. FG-GAP repeat, and Bacterial PH domain
KUN56155.1, KUN56156.1, KUN56157.1, KUN56574.1, KUN56891.1, DraG3, KUN56924.1, KUN57024.1, KUN55396.1, AQJ43_12840, KUN54230.1, KUN54231.1, KUN54232.1, KUN54500.1, KUN54501.1, KUN54503.1, KUN52447.1, KUN52448.1, KUN52355.1, KUN52424.1, KUN52356.1, KUN51737.1, KUN51738.1, KUN51739.1, KUN51740.1, KUN51741.1, KUN51742.1, KUN51743.1 -> Mixed, incl. FG-GAP repeat, and Methyltransferase domain
trxB_2, KUN53453.1, TrxA2, clpB_2, KUN53420.1, DnaJ2, grpE, dnaK2, KUN53455.1, KUN53427.1 -> Mixed, incl. Stress response, and Thioredoxin-like
KUN56155.1, KUN56156.1, KUN56157.1, KUN56574.1, KUN56891.1, DraG3, KUN56924.1, KUN57024.1, KUN55396.1, AQJ43_12840, KUN54230.1, KUN54231.1, KUN54232.1, KUN54500.1, KUN54501.1, KUN54503.1, KUN51737.1, KUN51738.1, KUN51739.1, KUN51740.1, KUN51741.1, KUN51742.1, KUN51743.1 -> FG-GAP repeat, and DoxX-like family
KUN56574.1, KUN56891.1, DraG3, KUN56924.1, KUN57024.1, KUN55396.1, AQJ43_12840, KUN54230.1, KUN54231.1, KUN54232.1, KUN51737.1, KUN51738.1, KUN51739.1, KUN51740.1, KUN51741.1, KUN51742.1, KUN51743.1 -> Integrin alpha beta-propellor, and FG-GAP repeat
KUN56574.1, KUN56891.1, KUN57024.1, KUN55396.1, KUN51737.1, KUN51738.1, KUN51739.1, KUN51740.1, KUN51741.1, KUN51742.1, KUN51743.1 -> Integrin alpha beta-propellor
KUN51737.1, KUN51738.1, KUN51739.1, KUN51740.1, KUN51742.1 -> Integrin alpha chain
clpB_2, KUN53420.1, DnaJ2, grpE, dnaK2 -> Stress response, and Chaperone DnaJ, C-terminal
KUN55406.1, AQJ43_17790, KefB, KUN52681.1, KUN51711.1, KUN51677.1 -> Mixed, incl. Bacterial PH domain, and Subtilisin inhibitor-like
KUN52796.1, KUN50255.1, KUN50256.1, KUN50323.1, KUN50257.1 -> Mixed, incl. Haloacid dehalogenase-like hydrolase, and Phosphotransferase enzyme family
KUN56302.1, KUN56303.1, KUN56304.1, KUN56305.1, KUN56310.1, KUN56311.1, KUN56312.1, KUN56313.1, KUN56314.1, KUN56315.1, KUN55440.1, KUN55138.1, KUN55139.1, KUN55140.1, KUN54859.1, AQJ43_11470, KUN54208.1, corA, KUN54437.1, KUN54438.1, KUN51281.1, KUN51282.1, KUN51049.1, icsA_2, KUN51051.1, KUN51103.1, KUN50090.1, KUN49809.1, Cdh, AQJ43_37465, KUN46949.1 -> Mostly uncharacterized, incl. Spherulation-specific family 4, and Domain of unknown function DUF3492
KUN56302.1, KUN56303.1, KUN56304.1, KUN56305.1, KUN56310.1, KUN56311.1, KUN56312.1, KUN56313.1, KUN56314.1, KUN56315.1, KUN55440.1, KUN55138.1, KUN55139.1, KUN55140.1, KUN54859.1, AQJ43_11470, KUN54437.1, KUN54438.1, KUN51281.1, KUN51282.1, KUN51049.1, icsA_2, KUN51051.1, KUN51103.1, KUN50090.1 -> Mixed, incl. Spherulation-specific family 4, and Domain of unknown function DUF3492
KUN55440.1, KUN55138.1, KUN55139.1, KUN55140.1, KUN54859.1, AQJ43_11470, KUN51049.1, icsA_2, KUN51051.1, KUN51103.1, KUN50090.1 -> Mixed, incl. Spherulation-specific family 4, and Cell aggregation
KUN54859.1, AQJ43_11470, KUN51049.1, icsA_2, KUN51051.1, KUN51103.1 -> Mixed, incl. Spherulation-specific family 4, and Domain of unknown function DUF3492
KUN56310.1, KUN56311.1, KUN56312.1, KUN56313.1, KUN56314.1, KUN56315.1 -> Mixed, incl. Tetracyclin repressor-like MT0489/Rv0472c, C-terminal domain, and Alpha/beta hydrolase family
KUN54208.1, corA, KUN49809.1, Cdh, AQJ43_37465, KUN46949.1 -> Mixed, incl. Phospholipid catabolic process, and NACHT domain
KUN52748.1, HrpA, KUN52750.1, KUN52761.1, trmB, KUN52763.1, Sap, KUN51832.1, orn, BdpA, KUN51835.1, KUN51836.1, KUN51837.1, AQJ43_36810, KUN47889.1, KUN47875.1 -> Mostly uncharacterized, incl. Thioredoxin, and Methyltransferase complex
orn, BdpA, KUN51835.1, KUN51836.1, KUN51837.1 -> Mixed, incl. 3-5-exoribonuclease activity, and Universal stress protein A family
KUN52761.1, trmB, KUN52763.1, Sap, AQJ43_36810, KUN47889.1, KUN47875.1 -> Mixed, incl. Thioredoxin, and Methyltransferase complex
TesB1, KUN55014.1, KUN55015.1, FadD3, KUN54720.1, KUN52123.1, KUN52124.1, KUN52125.1, KUN52146.1, KUN52127.1, TesB2 -> Mixed, incl. Acyl-CoA thioesterase, and GTP-binding protein Era
KUN54720.1, KUN52123.1, KUN52124.1, KUN52125.1, KUN52146.1, KUN52127.1 -> Mixed, incl. GTP-binding protein Era, and ABC-transporter extension domain
